Tetrahydrofolate biosynthesis in Nocardia bhagyanarayanae

Class: Cofactor biosynthesis. Proteins placed by automatic annotation (unreviewed entries).

Sub-pathway: 2-amino-4-hydroxy-6-hydroxymethyl-7,8-dihydropteridine diphosphate from 7,8-dihydroneopterin triphosphate
Step 3 of 4: dihydroneopterin aldolase (EC 4.1.2.25); 7,8-dihydroneopterin oxygenase (EC 1.13.11.81). Genes: FB390_0769 (A0A543F5R6)
  7,8-dihydroneopterin = 6-hydroxymethyl-7,8-dihydropterin + glycolaldehyde [RHEA:10540]
  7,8-dihydroneopterin + O2 = 7,8-dihydroxanthopterin + glycolaldehyde + formate + H(+) [RHEA:45332]
Step 4 of 4: 2-amino-4-hydroxy-6-hydroxymethyldihydropteridine diphosphokinase (EC 2.7.6.3). Genes: FB390_0768 (A0A543F5T1)
  6-hydroxymethyl-7,8-dihydropterin + ATP = (7,8-dihydropterin-6-yl)methyl diphosphate + AMP + H(+) [RHEA:11412]

Sub-pathway: 7,8-dihydrofolate from 2-amino-4-hydroxy-6-hydroxymethyl-7,8-dihydropteridine diphosphate and 4-aminobenzoate
Step 1 of 2: dihydropteroate synthase (EC 2.5.1.15). Genes: FB390_0770 (A0A543F5U5)
  (7,8-dihydropterin-6-yl)methyl diphosphate + 4-aminobenzoate = 7,8-dihydropteroate + diphosphate [RHEA:19949]

Sub-pathway: 5,6,7,8-tetrahydrofolate from 7,8-dihydrofolate
Step 1 of 1: dihydrofolate reductase (EC 1.5.1.3). Genes: FB390_2059 (A0A543F9D4)
  (6S)-5,6,7,8-tetrahydrofolate + NADP(+) = 7,8-dihydrofolate + NADPH + H(+) [RHEA:15009]

Not placed at a step:
Other members. Genes: FB390_2388 (A0A543FA97)
